AMP biosynthesis via de novo pathway in Allomuricauda ruestringensis DSM 13258

Class: Purine metabolism. Proteins placed by automatic annotation (unreviewed entries).

Sub-pathway: AMP from IMP
Step 1 of 2: adenylosuccinate synthase (EC 6.3.4.4). Genes: purA (Murru_0280, G2PS79)
  IMP + L-aspartate + GTP = N(6)-(1,2-dicarboxyethyl)-AMP + GDP + phosphate + 2 H(+) [RHEA:15753]
Step 2 of 2: adenylosuccinate lyase (EC 4.3.2.2). Genes: Murru_0048 (G2PQX4)
  (2S)-2-[5-amino-1-(5-phospho-beta-D-ribosyl)imidazole-4-carboxamido]succinate = 5-amino-1-(5-phospho-beta-D-ribosyl)imidazole-4-carboxamide + fumarate [RHEA:23920]
  N(6)-(1,2-dicarboxyethyl)-AMP = fumarate + AMP [RHEA:16853]
